CDP-diacylglycerol biosynthesis in Ureibacillus thermophilus

Class: Phospholipid metabolism. Proteins placed by automatic annotation (unreviewed entries).

Sub-pathway: CDP-diacylglycerol from sn-glycerol 3-phosphate
Step 3 of 3: phosphatidate cytidylyltransferase (EC 2.7.7.41). Genes: DKZ56_07220 (A0A4P6USZ6)
  a 1,2-diacyl-sn-glycero-3-phosphate + CTP + H(+) = a CDP-1,2-diacyl-sn-glycerol + diphosphate [RHEA:16229]
